Bile acid recycling in Danio rerio
Subsystem of Zebrafish-GEM, a genome-scale metabolic model of Danio rerio, version 2.1.0. It holds 33 reactions and 14 genes.

1. steroid sulfatase (sulfoglycolithocholate) (MAR01847), EC 3.1.6.2
   H2O + sulfoglycolithocholate -> glycolithocholate + H+ + sulfate  (cytosol)
   Genes: sts
   Evidence: PMID 1606923, 10049998

2. Cholate:CoA ligase (AMP-forming) (MAR01848), EC 6.2.1.7
   ATP + cholate + CoA -> AMP + choloyl-CoA + PPi  (endoplasmic reticulum)
   Genes: slc27a2b
   Evidence: PMID 10749848, 10884298, 438652

3. solute carrier organic anion transporter (cholate) (MAR01875)
   cholate [extracellular] + GSH [cytosol] + HCO3- [cytosol] <-> cholate [cytosol] + GSH [extracellular] + HCO3- [extracellular]
   Genes: slco1d1 or slco1e1
   Evidence: PMID 11076394, 11076396, 14579113

4. solute carrier organic anion transporter (cholate) (MAR01880)
   cholate [extracellular] + glutathionyl-leukotriene C4 [cytosol] + HCO3- [cytosol] <-> cholate [cytosol] + glutathionyl-leukotriene C4 [extracellular] + HCO3- [extracellular]
   Genes: slco1d1 or slco1e1
   Evidence: PMID 11076394, 11076396, 14579113

5. solute carrier organic anion transporter (cholate) (MAR01881)
   cholate [extracellular] + HCO3- [cytosol] + S-glutathionyl-2-4-dinitrobenzene [cytosol] <-> cholate [cytosol] + HCO3- [extracellular] + S-glutathionyl-2-4-dinitrobenzene [extracellular]
   Genes: slco1d1 or slco1e1
   Evidence: PMID 11076394, 11076396, 14579113

6. solute carrier organic anion transporter (cholate) (MAR01882)
   cholate [extracellular] + HCO3- [cytosol] + S-glutathionyl-ethacrynic acid [cytosol] <-> cholate [cytosol] + HCO3- [extracellular] + S-glutathionyl-ethacrynic acid [extracellular]
   Genes: slco1d1 or slco1e1
   Evidence: PMID 11076394, 11076396, 14579113

7. solute carrier organic anion transporter (glycocholate) (MAR01876)
   glycocholate [extracellular] + GSH [cytosol] + HCO3- [cytosol] <-> glycocholate [cytosol] + GSH [extracellular] + HCO3- [extracellular]
   Genes: slco1d1 or slco1e1
   Evidence: PMID 11076394, 11076396, 14579113

8. glycocholate phosphorylation (MAR01868)
   ATP [cytosol] + glycocholate [cytosol] + H2O [cytosol] -> ADP [cytosol] + glycocholate [extracellular] + H+ [cytosol] + Pi [cytosol]
   Genes: abcb11b or abcc3 or abcc4 or slc51a or abcc12
   Evidence: PMID 12663868, 17404808, 11076396

9. solute carrier (glycocholate) (MAR01862)
   glycocholate [extracellular] + Na+ [extracellular] -> glycocholate [cytosol] + Na+ [cytosol]
   Genes: slc10a1 or slc10a2
   Evidence: PMID 15297262

10. solute carrier organic anion transporter (glutathionyl-leukotriene C4) (MAR01883)
   glutathionyl-leukotriene C4 [cytosol] + glycocholate [extracellular] + HCO3- [cytosol] <-> glutathionyl-leukotriene C4 [extracellular] + glycocholate [cytosol] + HCO3- [extracellular]
   Genes: slco1d1 or slco1e1
   Evidence: PMID 11076394, 11076396, 14579113

11. solute carrier organic anion transporter (chenodiol) (MAR01886)
   chenodiol [extracellular] + glutathionyl-leukotriene C4 [cytosol] + HCO3- [cytosol] <-> chenodiol [cytosol] + glutathionyl-leukotriene C4 [extracellular] + HCO3- [extracellular]
   Genes: slco1d1 or slco1e1
   Evidence: PMID 11076394, 11076396, 14579113

12. ATP binding cassette subfamily C (chenodiol) (MAR01853)
   ATP [cytosol] + chenodiol [cytosol] + H2O [cytosol] -> ADP [cytosol] + chenodiol [extracellular] + H+ [cytosol] + Pi [cytosol]
   Genes: abcc2 or abcc1
   Evidence: PMID 14716480, 15209530, 15297262

13. solute carrier (chenodiol) (MAR01864)
   chenodiol [extracellular] + 2 Na+ [extracellular] -> chenodiol [cytosol] + 2 Na+ [cytosol]
   Genes: slc10a1 or slc10a2
   Evidence: PMID 11076396, 11819755, 17404808, 6384004

14. solute carrier organic anion transporter (chenodiol) (MAR01887)
   chenodiol [extracellular] + HCO3- [cytosol] + S-glutathionyl-2-4-dinitrobenzene [cytosol] <-> chenodiol [cytosol] + HCO3- [extracellular] + S-glutathionyl-2-4-dinitrobenzene [extracellular]
   Genes: slco1d1 or slco1e1
   Evidence: PMID 11076394, 11076396, 14579113

15. solute carrier organic anion transporter (chenodiol) (MAR01888)
   chenodiol [extracellular] + HCO3- [cytosol] + S-glutathionyl-ethacrynic acid [cytosol] <-> chenodiol [cytosol] + HCO3- [extracellular] + S-glutathionyl-ethacrynic acid [extracellular]
   Genes: slco1d1 or slco1e1
   Evidence: PMID 11076394, 11076396, 14579113

16. solute carrier organic anion transporter (GSH) (MAR01877)
   GSH [cytosol] + HCO3- [cytosol] + taurocholate [extracellular] <-> GSH [extracellular] + HCO3- [extracellular] + taurocholate [cytosol]
   Genes: slco1d1 or slco1e1
   Evidence: PMID 11076394, 11076396, 14579113

17. solute carrier organic anion transporter (GSH) (MAR01879)
   GSH [cytosol] + HCO3- [cytosol] + taurochenodeoxycholate [extracellular] <-> GSH [extracellular] + HCO3- [extracellular] + taurochenodeoxycholate [cytosol]
   Genes: slc7a9 or slco1d1 or slco1e1
   Evidence: PMID 11076394, 11076396, 14579113

18. solute carrier organic anion transporter (glycocholate) (MAR01884)
   glycocholate [extracellular] + HCO3- [cytosol] + S-glutathionyl-2-4-dinitrobenzene [cytosol] <-> glycocholate [cytosol] + HCO3- [extracellular] + S-glutathionyl-2-4-dinitrobenzene [extracellular]
   Genes: slco1d1 or slco1e1
   Evidence: PMID 11076394, 11076396, 14579113

19. solute carrier organic anion transporter (glycocholate) (MAR01885)
   glycocholate [extracellular] + HCO3- [cytosol] + S-glutathionyl-ethacrynic acid [cytosol] <-> glycocholate [cytosol] + HCO3- [extracellular] + S-glutathionyl-ethacrynic acid [extracellular]
   Genes: slco1d1 or slco1e1
   Evidence: PMID 11076394, 11076396, 14579113

20. solute carrier organic anion transporter (glutathionyl-leukotriene C4) (MAR01889)
   glutathionyl-leukotriene C4 [cytosol] + HCO3- [cytosol] + taurocholate [extracellular] <-> glutathionyl-leukotriene C4 [extracellular] + HCO3- [extracellular] + taurocholate [cytosol]
   Genes: slco1d1 or slco1e1
   Evidence: PMID 11076394, 11076396, 14579113

21. solute carrier organic anion transporter (glutathionyl-leukotriene C4) (MAR01892)
   glutathionyl-leukotriene C4 [cytosol] + HCO3- [cytosol] + taurochenodeoxycholate [extracellular] <-> glutathionyl-leukotriene C4 [extracellular] + HCO3- [extracellular] + taurochenodeoxycholate [cytosol]
   Genes: slc7a9 or slco1d1 or slco1e1
   Evidence: PMID 11076394, 11076396, 14579113

22. solute carrier organic anion transporter (S-glutathionyl-2-4-dinitrobenzene) (MAR01890)
   HCO3- [cytosol] + S-glutathionyl-2-4-dinitrobenzene [cytosol] + taurocholate [extracellular] <-> HCO3- [extracellular] + S-glutathionyl-2-4-dinitrobenzene [extracellular] + taurocholate [cytosol]
   Genes: slco1d1 or slco1e1
   Evidence: PMID 11076394, 11076396, 14579113

23. solute carrier organic anion transporter (S-glutathionyl-ethacrynic acid) (MAR01891)
   HCO3- [cytosol] + S-glutathionyl-ethacrynic acid [cytosol] + taurocholate [extracellular] <-> HCO3- [extracellular] + S-glutathionyl-ethacrynic acid [extracellular] + taurocholate [cytosol]
   Genes: slco1d1 or slco1e1
   Evidence: PMID 11076394, 11076396, 14579113

24. solute carrier organic anion transporter (S-glutathionyl-2-4-dinitrobenzene) (MAR01893)
   HCO3- [cytosol] + S-glutathionyl-2-4-dinitrobenzene [cytosol] + taurochenodeoxycholate [extracellular] <-> HCO3- [extracellular] + S-glutathionyl-2-4-dinitrobenzene [extracellular] + taurochenodeoxycholate [cytosol]
   Genes: slc7a9 or slco1d1 or slco1e1
   Evidence: PMID 11076394, 11076396, 14579113

25. solute carrier organic anion transporter (S-glutathionyl-ethacrynic acid) (MAR01894)
   HCO3- [cytosol] + S-glutathionyl-ethacrynic acid [cytosol] + taurochenodeoxycholate [extracellular] <-> HCO3- [extracellular] + S-glutathionyl-ethacrynic acid [extracellular] + taurochenodeoxycholate [cytosol]
   Genes: slco1d1 or slco1e1
   Evidence: PMID 11076394, 11076396, 14579113

26. taurochenodeoxycholate phosphorylation (MAR01872)
   ATP [cytosol] + H2O [cytosol] + taurochenodeoxycholate [cytosol] -> ADP [cytosol] + H+ [cytosol] + Pi [cytosol] + taurochenodeoxycholate [extracellular]
   Genes: abcb11b or abcc1 or abcc3 or abcc4 or slc51a
   Evidence: PMID 12663868, 17404808, 11076396

27. solute carrier (taurochenodeoxycholate) (MAR01866)
   2 Na+ [extracellular] + taurochenodeoxycholate [extracellular] -> 2 Na+ [cytosol] + taurochenodeoxycholate [cytosol]
   Genes: slc10a1 or slc10a2
   Evidence: PMID 11076396, 11819755, 17404808, 6384004

28. taurocholate phosphorylation (MAR01870)
   ATP [cytosol] + H2O [cytosol] + taurocholate [cytosol] -> ADP [cytosol] + H+ [cytosol] + Pi [cytosol] + taurocholate [extracellular]
   Genes: abcb11b or abcc3 or abcc4 or slc51a or abcc12
   Evidence: PMID 12663868, 17404808, 11076396

29. solute carrier (taurocholate) (MAR01865)
   2 Na+ [extracellular] + taurocholate [extracellular] -> 2 Na+ [cytosol] + taurocholate [cytosol]
   Genes: slc10a1 or slc10a2
   Evidence: PMID 11076396, 11819755, 17404808, 6384004

30. solute carrier (glycocholate) (MAR01863)
   glycocholate [extracellular] + 2 Na+ [extracellular] -> glycocholate [cytosol] + 2 Na+ [cytosol]
   Genes: slc10a1 or slc10a2
   Evidence: PMID 11076396, 11819755, 17404808, 6384004

31. ATP binding cassette subfamily C (bilirubin-bisglucuronoside) (MAR01896)
   ATP [cytosol] + bilirubin-bisglucuronoside [cytosol] + H2O [cytosol] -> ADP [cytosol] + bilirubin-bisglucuronoside [extracellular] + H+ [cytosol] + Pi [cytosol]
   Genes: abcc2 or abcc1 or abcc3
   Evidence: PMID 16983557, 16847695

32. solute carrier (glycochenodeoxycholate) (MAR01867)
   glycochenodeoxycholate [extracellular] + 2 Na+ [extracellular] -> glycochenodeoxycholate [cytosol] + 2 Na+ [cytosol]
   Genes: slc10a1 or slc10a2
   Evidence: PMID 11076396, 11819755, 17404808, 6384004

33. glycochenodeoxycholate phosphorylation (MAR01874)
   ATP [cytosol] + glycochenodeoxycholate [cytosol] + H2O [cytosol] -> ADP [cytosol] + glycochenodeoxycholate [extracellular] + H+ [cytosol] + Pi [cytosol]
   Genes: abcb11b or abcc3 or abcc4 or slc51a
   Evidence: PMID 12663868, 17404808, 11076396